Pathway: Glycine, serine and threonine metabolism - Pseudomonas allii To-1
KEGG pathway pdal00260
Organism: Pseudomonas allii To-1 (Prokaryotes > Bacteria > other Gammaproteobacteria > Pseudomonadales)
Derived from the reference map by orthology, which does not show that the pathway is active here.
Only part of this genome's gene assignments is listed here.
Class: Metabolism > Amino acid metabolism

Serine is derived from 3-phospho-D-glycerate, an intermediate of glycolysis, and glycine is derived from serine. Threonine is an essential amino acid, which animals cannot synthesize. In bacteria and plants, threonine is derived from aspartate.

Glycine cleavage system (module M00621, partly present)
Step 1: Glycine + Lipoylprotein => [Protein]-S8-aminomethyldihydrolipoyllysine + CO2. Reaction R03425.
Step 2: [Protein]-S8-aminomethyldihydrolipoyllysine + Tetrahydrofolate <=> Dihydrolipoylprotein + 5,10-Methylenetetrahydrofolate + Ammonia (R04125, EC 2.1.2.10). Catalysed by glycine cleavage system T protein (aminomethyltransferase): gcvT_1 (PALTO1_47250), gcvT_2 (PALTO1_56650).
Step 3: Dihydrolipoylprotein => Lipoylprotein. Dihydrolipoylprotein + NAD+ <=> Lipoylprotein + NADH + H+ (R03815, EC 1.8.1.4). Catalysed by dihydrolipoyl dehydrogenase: lpdA_1 (PALTO1_17830), lpdA_2 (PALTO1_38400).
Step 4: From the substrate of step 2: Glycine + Tetrahydrofolate => Ammonia + 5,10-Methylenetetrahydrofolate. Glycine + Tetrahydrofolate + NAD+ <=> 5,10-Methylenetetrahydrofolate + Ammonia + CO2 + NADH + H+ (R01221, EC 1.4.1.27). Catalysed by dihydrolipoyl dehydrogenase: lpdA_1, lpdA_2; glycine cleavage system T protein (aminomethyltransferase): gcvT_1, gcvT_2.

Further reactions
* Sarcosine => Glycine. Sarcosine + H2O + Oxygen <=> Glycine + Formaldehyde + Hydrogen peroxide (R00610, EC 1.5.3.1). Catalysed by sarcosine oxidase, subunit gamma: soxG (PALTO1_54300).
* Sarcosine => Glycine. Sarcosine + Tetrahydrofolate + Oxygen <=> Glycine + 5,10-Methylenetetrahydrofolate + Hydrogen peroxide (R12967, EC 1.5.3.24). Catalysed by sarcosine oxidase, subunit gamma: soxG.
* O-Phospho-L-serine => L-Serine. O-Phospho-L-serine + H2O <=> L-Serine + Orthophosphate (R00582, EC 3.1.3.3). Catalysed by phosphoserine phosphatase: serB (PALTO1_04850).
